# Biosynthesis of various plant secondary metabolites - Tessaracoccus flavescens
KEGG pathway tfa00999
Organism: Tessaracoccus flavescens (Prokaryotes > Bacteria > Actinomycetota > Tessaracoccus)
Derived from the reference map by orthology, which does not show that the pathway is active here.
Class: Metabolism > Biosynthesis of other secondary metabolites

Reactions
- L-Methionine => S-Adenosyl-L-methionine. Orthophosphate + Diphosphate + S-Adenosyl-L-methionine <=> ATP + L-Methionine + H2O (R00177, EC 2.5.1.6). Catalysed by S-adenosylmethionine synthetase: BW733_16465.
- cis-beta-D-Glucosyl-2-hydroxycinnamate => cis-2-Hydroxycinnamate. cis-beta-D-Glucosyl-2-hydroxycinnamate + H2O <=> cis-2-Hydroxycinnamate + D-Glucose (R04998, EC 3.2.1.21). Catalysed by beta-glucosidase: BW733_02915, BW733_08945; beta-glucosidase: BW733_00595.
